Ribosome 30S subunit in Nibricoccus aquaticus HZ-65

Genome GCF_002310495.1 (Verrucomicrobiota); 21 of 21 orthologous groups present.

- RpsA, Ribosomal protein S1 (COG0539): CMV30_RS02385 (WP_175414703.1, 556 aa)
- RpsB, Ribosomal protein S2 (COG0052): CMV30_RS06045 (WP_096055182.1, 298 aa)
- RpsC, Ribosomal protein S3 (COG0092): CMV30_RS05385 (WP_096055061.1, 211 aa)
- RpsD, Ribosomal protein S4 or related protein (COG0522): CMV30_RS05295 (WP_096055044.1, 203 aa)
- RpsE, Ribosomal protein S5 (COG0098): CMV30_RS05330 (WP_175414981.1, 151 aa)
- RpsF, Ribosomal protein S6 (COG0360): CMV30_RS13025 (WP_096056445.1, 98 aa)
- RpsG, Ribosomal protein S7 (COG0049): CMV30_RS05430 (WP_096055070.1, 157 aa)
- RpsH, Ribosomal protein S8 (COG0096): CMV30_RS05345 (WP_096055053.1, 130 aa)
- RpsI, Ribosomal protein S9 (COG0103): CMV30_RS08830 (WP_096055677.1, 132 aa)
- RpsJ, Ribosomal protein S10 (COG0051): CMV30_RS05420 (WP_096055068.1, 102 aa)
- RpsK, Ribosomal protein S11 (COG0100): CMV30_RS19310 (WP_138223403.1, 128 aa)
- RpsL, Ribosomal protein S12 (COG0048): CMV30_RS05435 (WP_096055071.1, 130 aa)
- RpsM, Ribosomal protein S13 (COG0099): CMV30_RS05305 (WP_096055046.1, 128 aa)
- RpsN, Ribosomal protein S14 (COG0199): CMV30_RS05350 (WP_096055054.1, 101 aa)
- RpsO, Ribosomal protein S15P/S13E (COG0184): CMV30_RS18465 (WP_096057400.1, 87 aa)
- RpsP, Ribosomal protein S16 (COG0228): CMV30_RS14845 (WP_096056758.1, 84 aa)
- RpsQ, Ribosomal protein S17 (COG0186): CMV30_RS05370 (WP_096055058.1, 114 aa)
- RpsR, Ribosomal protein S18 (COG0238): CMV30_RS10760 (WP_096057721.1, 65 aa)
- RpsS, Ribosomal protein S19 (COG0185): CMV30_RS05395 (WP_096055063.1, 91 aa)
- RpsT, Ribosomal protein S20 (COG0268): CMV30_RS11380 (WP_096056136.1, 86 aa)
- RpsU, Ribosomal protein S21 (COG0828): CMV30_RS12245 (WP_096056296.1, 65 aa)
